# RNA processing > organelle machinery > RNA modification > C-to-U RNA editing > PPR-type RNA editing factor activities > RNA editing factor (MEF9)

Organism: Brassica oleracea
Source: MapMan bin assignment (PLAZA 5.0)

Genes assigned to this bin (1):
- BolC9t54912H

Identifier: 16.11.3.3.4.7
Parent bin: RNA processing > organelle machinery > RNA modification > C-to-U RNA editing > PPR-type RNA editing factor activities
